# KEGG_CU2+-EXPORTING_ATPASE

Organism: Populus trichocarpa
Source: PlantGSEA

Cu2+-exporting ATPase

Genes (4):
Potri.001G105800, Potri.001G158900, Potri.003G075700, Potri.003G125600
